One subsystem of EMBL GEMs Scytonema hofmannii PCC 7110, a genome-scale metabolic model of Scytonema hofmannii PCC 7110: 80 reactions and 75 genes.
The model file names no subsystems; reactions are grouped by the subsystem or pathway that their identifiers have in BiGG, VMH, KEGG or MetaCyc, so a group may be only a fragment of its pathway.

1. 2-dehydro-D-gluconate reductase (NADH)
   H+ + NADH + 2-Dehydro-D-gluconate → D-Gluconate + NAD+  (cytosol)
   Genes: WP_017747978.1

2. Gluconokinase, EC 2.7.1.12
   ATP + D-Gluconate → 6-Phospho-D-gluconate + ADP + H+  (cytosol)
   Genes: WP_017739839.1 or WP_017750173.1

3. 2-dehydro-D-gluconate reductase (NADPH), EC 1.1.1.215
   H+ + NADPH + 2-Dehydro-D-gluconate → D-Gluconate + NADP+  (cytosol)
   Genes: WP_017747978.1

4. Arabinose-5-phosphate isomerase, EC 5.3.1.13
   D-Ribulose 5-phosphate ⇌ D-Arabinose 5-phosphate  (cytosol)
   Genes: WP_017746460.1

5. Acetate-CoA ligase (ADP-forming), EC 6.2.1.13
   ATP + CoA + Propionate (n-C3:0) → ADP + Phosphate + Propanoyl-CoA  (cytosol)
   Genes: WP_017743831.1

6. 2-methylcitrate synthase, EC 2.3.3.5
   H2O + Oxaloacetate + Propanoyl-CoA → 2-Methylcitrate + CoA + H+  (cytosol)

7. N-acetylmuramate 6-phosphate hydrolase, EC 4.2.1.126
   N-acetylmuramate 6-phosphate + H2O → N-Acetyl-D-glucosamine 6-phosphate + D-Lactate  (cytosol)
   Genes: WP_017747638.1

8. N-acetylglucosamine-6-phosphate deacetylase, EC 3.5.1.25
   N-Acetyl-D-glucosamine 6-phosphate + H2O → Acetate + D-Glucosamine 6-phosphate  (cytosol)
   Genes: WP_017745476.1

9. Glucosamine-6-phosphate deaminase, EC 3.5.99.6
   D-Glucosamine 6-phosphate + H2O → D-Fructose 6-phosphate + Ammonium  (cytosol)
   Genes: WP_017744163.1

10. D-fructose 6-phosphate phosphatase
   D-Fructose 6-phosphate + H2O → D-Fructose + Phosphate  (cytosol)
   Genes: WP_017747319.1 or WP_017748236.1

11. Hexokinase (D-fructose:ATP), EC 2.7.1.4
   ATP + D-Fructose → ADP + D-Fructose 6-phosphate + H+  (cytosol)
   Genes: WP_017739745.1

12. Mannose-6-phosphate isomerase, EC 5.3.1.8
   D-Mannose 6-phosphate ⇌ D-Fructose 6-phosphate  (cytosol)
   Genes: WP_017745442.1 or WP_017746066.1 or WP_017747002.1

13. N-acetylmannosamine 6-phosphate epimerase, EC 5.1.3.9
   N-Acetyl-D-mannosamine 6-phosphate ⇌ N-Acetyl-D-glucosamine 6-phosphate  (cytosol)

14. Alcohol dehydrogenase (glycerol), EC 1.1.1.72
   D-Glyceraldehyde + H+ + NADH ⇌ Glycerol + NAD+  (cytosol)
   Genes: WP_017741736.1

15. Glycerol dehydrogenase, EC 1.1.1.6
   Glycerol + NAD+ → Dihydroxyacetone + H+ + NADH  (cytosol)
   Genes: WP_017741531.1

16. Glycerol kinase, EC 2.7.1.30
   ATP + Glycerol → ADP + Glycerol 3-phosphate + H+  (cytosol)
   Genes: WP_017747886.1

17. Glycerol-3-phosphate dehydrogenase (NADP), EC 1.1.1.94
   Glycerol 3-phosphate + NADP+ ⇌ Dihydroxyacetone phosphate + H+ + NADPH  (cytosol)
   Genes: WP_017750174.1

18. Alkaline phosphatase, EC 3.1.3.2
   Dihydroxyacetone phosphate + H2O → Dihydroxyacetone + Phosphate  (cytosol)
   Genes: WP_017745064.1

19. Tagatose-bisphosphate aldolase, EC 4.1.2.40
   D-Tagatose 1,6-biphosphate ⇌ Dihydroxyacetone phosphate + Glyceraldehyde 3-phosphate  (cytosol)

20. Glycerol-3-phosphatase, EC 3.1.3.21
   Glycerol 3-phosphate + H2O → Glycerol + Phosphate  (cytosol)
   Genes: WP_017747319.1 or WP_017748236.1

21. Aldehyde dehydrogenase (phenylacetaldehyde, NAD), EC 1.2.1.5
   H2O + NAD+ + Phenylacetaldehyde ⇌ 2 H+ + NADH + Phenylacetic acid  (cytosol)

22. Phenylacetate-CoA ligase, EC 6.2.1.30
   ATP + CoA + Phenylacetic acid → AMP + Phenylacetyl-CoA + Diphosphate  (cytosol)
   Genes: WP_017748059.1

23. Aldehyde dehydrogenase (butanal, NAD)
   Butanal + H2O + NAD+ → Butyrate (n-C4:0) + 2 H+ + NADH  (cytosol)
   Genes: WP_017746980.1

24. Allantoate amidohydrolase, EC 3.5.3.9
   Allantoate + 2 H+ + 2 H2O → CO2 + 2 Ammonium + (-)-Ureidoglycolate  (cytosol)

25. N-acetyl-D-mannosamine kinase, EC 2.7.1.60
   N-Acetyl-D-mannosamine + ATP → N-Acetyl-D-mannosamine 6-phosphate + ADP + H+  (cytosol)

26. L-fucose isomerase, EC 5.3.1.3
   D Arabinose ⇌ D-Ribulose  (cytosol)
   Genes: WP_017741689.1

27. L-arabinose isomerase, EC 5.3.1.4
   L-Arabinose ⇌ L-Ribulose  (cytosol)

28. L-ribulokinase (L-ribulose), EC 2.7.1.16
   ATP + L-Ribulose → ADP + H+ + L-Ribulose 5-phosphate  (cytosol)
   Genes: WP_017750173.1

29. L-ribulose-phosphate 4-epimerase, EC 5.1.3.4
   L-Ribulose 5-phosphate ⇌ D-Xylulose 5-phosphate  (cytosol)
   Genes: WP_017743729.1

30. Arginine deiminase, EC 3.5.3.6
   L-Arginine + H2O → L-Citrulline + Ammonium  (cytosol)
   Genes: WP_017743869.1

31. 3,5-cyclic-nucleotide phosphodiesterase
   H2O + Cyclic diguanosine monophosphate → H+ + 5-Phosphoguanylyl(3->5)guanosine  (cytosol)
   Genes: WP_017740232.1 or WP_017741464.1 or WP_017744352.1 or WP_017745228.1 or WP_017746089.1 or WP_017746529.1 or WP_017746733.1 or WP_017749628.1 or WP_081402872.1 or WP_081402961.1

32. Cytidine hydrolase, EC 3.2.2.8
   Cytidine + H2O → Cytosine + D-Ribose  (cytosol)
   Genes: WP_017747120.1 or WP_017749719.1

33. Ribokinase, EC 2.7.1.15
   ATP + D-Ribose → ADP + H+ + Alpha-D-Ribose 5-phosphate  (cytosol)
   Genes: WP_017746587.1 or WP_017748737.1

34. Phosphopentomutase, EC 5.4.2, 5.4.2.2, 5.4.2.7
   Alpha-D-Ribose 1-phosphate ⇌ Alpha-D-Ribose 5-phosphate  (cytosol)
   Genes: WP_017740233.1 or WP_017747190.1

35. Ribose 5-phosphate phosphatase
   H2O + Alpha-D-Ribose 5-phosphate → Phosphate + D-Ribose  (cytosol)
   Genes: WP_017747319.1 or WP_017748236.1

36. 2,4-dihydroxyhept-2-ene-1,7-dioic acid aldolase, EC 4.1.2.52
   2,4-Dihydroxyhept-2-enedioate → Pyruvate + Succinic semialdehyde  (cytosol)

37. Methylisocitrate lyase, EC 4.1.3.30
   Methylisocitrate ⇌ Pyruvate + Succinate  (cytosol)
   Genes: WP_026134980.1

38. 3-oxoacid CoA-transferase (Succinyl-CoA: 3-methylbutanoate)
   Succinyl-CoA + 3-Methylbutanoic acid ⇌ Succinate + Isovaleryl-CoA  (cytosol)

39. 4-methyl-2-oxopentaoate dehydrogenase (ferredoxin)
   4-Methyl-2-oxopentanoate + CoA + Ferredoxin (oxidized form 4:2) ⇌ CO2 + H+ + Isovaleryl-CoA + Ferredoxin (reduced form 4:2)  (cytosol)

40. D-galactose 1-phosphatase, EC 3.1.3.94
   Alpha-D-Galactose 1-phosphate + H2O → D-Galactose + Phosphate  (periplasm)
   Genes: WP_017744505.1

41. A-galactosidase (melibiose), EC 3.2.1.22
   H2O + Melibiose → D-Galactose + D-Glucose  (cytosol)
   Genes: WP_017743075.1 or WP_017745400.1

42. Galactokinase, EC 2.7.1.6
   ATP + D-Galactose ⇌ ADP + Alpha-D-Galactose 1-phosphate + H+  (cytosol)

43. UDPglucose--hexose-1-phosphate uridylyltransferase, EC 2.7.7.12
   Alpha-D-Galactose 1-phosphate + UDPglucose ⇌ D-Glucose 1-phosphate + UDPgalactose  (cytosol)

44. Phosphoglucomutase, EC 5.4.2.5
   D-Glucose 1-phosphate ⇌ D-Glucose 6-phosphate  (cytosol)
   Genes: WP_017744164.1 or WP_017747190.1 or WP_017749790.1

45. UDPglucose 4-epimerase, EC 5.1.3.2
   UDPglucose ⇌ UDPgalactose  (cytosol)
   Genes: WP_017742349.1 or WP_017743284.1 or WP_017744475.1 or WP_017745470.1 or WP_017748039.1 or WP_017748228.1

46. Galactitol-1-phosphate dehydrogenase, EC 1.1.1.251, 1.1.1.
   Galactitol 1-phosphate + NAD+ ⇌ H+ + NADH + D-Tagatose 6-phosphate  (cytosol)

47. Phosphofructokinase, EC 2.7.1.56
   ATP + D-Tagatose 6-phosphate → ADP + H+ + D-Tagatose 1,6-biphosphate  (cytosol)
   Genes: WP_017740202.1

48. Hydroxypyruvate isomerase, EC 5.3.1.22
   Hydroxypyruvate ⇌ 2-Hydroxy-3-oxopropanoate  (cytosol)

49. Hydroxypyruvate reductase (NADH), EC 1.1.1.81
   H+ + Hydroxypyruvate + NADH → (R)-Glycerate + NAD+  (cytosol)
   Genes: WP_017740391.1 or WP_017741852.1 or WP_017747978.1

50. Hydroxypyruvate reductase (NADPH), EC 1.1.1.81
   H+ + Hydroxypyruvate + NADPH → (R)-Glycerate + NADP+  (cytosol)
   Genes: WP_017747978.1

51. Ketoinositol reductase
   Myo-Inositol + NADP+ ⇌ H+ + NADPH + 2-Inosose  (cytosol)
   Genes: WP_017748825.1

52. Lactaldehyde dehydrogenase, EC 1.2.1.22
   H2O + L-Lactaldehyde + NAD+ → 2 H+ + L-Lactate + NADH  (cytosol)
   Genes: WP_017741736.1 or WP_017742146.1 or WP_017746980.1

53. Lacaldehyde reductase (S-propane-1,2-diol forming), EC 1.1.1.77
   H+ + L-Lactaldehyde + NADH ⇌ (S)-Propane-1,2-diol + NAD+  (cytosol)
   Genes: WP_017740423.1

54. Maltodextrin glucosidase (maltoheptaose), EC 3.2.1.20
   H2O + Maltoheptaose → D-Glucose + Maltohexaose  (cytosol)
   Genes: WP_017743075.1 or WP_017745400.1

55. Maltodextrin glucosidase (maltohexaose), EC 3.2.1.20
   H2O + Maltohexaose → D-Glucose + Maltopentaose  (cytosol)
   Genes: WP_017743075.1 or WP_017745400.1

56. Maltodextrin glucosidase (maltopentaose), EC 3.2.1.74
   H2O + Maltopentaose → D-Glucose + Maltotetraose  (cytosol)
   Genes: WP_017743075.1 or WP_017745400.1

57. Maltodextrin glucosidase (maltotetraose)
   H2O + Maltotetraose → D-Glucose + Maltotriose  (cytosol)
   Genes: WP_017743075.1 or WP_017745400.1

58. Maltodextrin glucosidase (maltotriose), EC 3.2.1.20
   H2O + Maltotriose → D-Glucose + Maltose  (cytosol)
   Genes: WP_017743075.1 or WP_017745400.1

59. Maltose trehalose isomerase, EC 5.4.99.16
   Trehalose ⇌ Maltose  (cytosol)
   Genes: WP_026135250.1 or WP_066612847.1

60. Maltooligosyltrehalose synthase (maltotetraose)
   Maltotetraose → Maltosyltrehalose  (cytosol)
   Genes: WP_017749334.1

61. Maltooligosyltrehalose trehalohydrolase (maltosyltrehalose)
   H2O + Maltosyltrehalose → Maltose + Trehalose  (cytosol)
   Genes: WP_017749336.1

62. Maltooligosyltrehalose synthase (maltopentaose)
   Maltopentaose → Maltotriosyltrehalose  (cytosol)
   Genes: WP_017749334.1

63. Maltooligosyltrehalose trehalohydrolase (maltotriosyltrehalose)
   H2O + Maltotriosyltrehalose → Maltotriose + Trehalose  (cytosol)
   Genes: WP_017749336.1

64. Maltooligosyltrehalose synthase (maltohexaose)
   Maltohexaose → Maltotetraosyltrehalose  (cytosol)
   Genes: WP_017749334.1

65. Maltooligosyltrehalose trehalohydrolase (maltotetraosyltrehalose)
   H2O + Maltotetraosyltrehalose → Maltotetraose + Trehalose  (cytosol)
   Genes: WP_017749336.1

66. Methylmalonyl-CoA mutase, EC 5.4.99.2
   Succinyl-CoA → (R)-Methylmalonyl-CoA  (cytosol)

67. Methylmalonyl-CoA epimerase, EC 5.1.99.1
   (R)-Methylmalonyl-CoA ⇌ (S)-Methylmalonyl-CoA  (cytosol)
   Genes: WP_017740706.1

68. Maltooligosyltrehalose synthase (maltoheptaose)
   Maltoheptaose → Maltopentaosyltrehalose  (cytosol)
   Genes: WP_017749334.1

69. Maltooligosyltrehalose trehalohydrolase (maltopentaosyltrehalose)
   H2O + Maltopentaosyltrehalose → Maltopentaose + Trehalose  (cytosol)
   Genes: WP_017749336.1

70. Phosphoglycolate phosphatase, EC 3.1.3.18
   2-Phosphoglycolate + H2O → Glycolate + Phosphate  (cytosol)
   Genes: WP_017745100.1 or WP_017745809.1 or WP_017749782.1 or WP_033335215.1

71. Phosphomannomutase, EC 5.4.2.8
   D-Mannose 1-phosphate ⇌ D-Mannose 6-phosphate  (cytosol)
   Genes: WP_017746614.1 or WP_017749854.1

72. Mannose 6-phosphate phosphatase
   H2O + D-Mannose 6-phosphate → D-Mannose + Phosphate  (cytosol)
   Genes: WP_017747319.1 or WP_017748236.1

73. Phosphopentomutase 2 (deoxyribose), EC 5.4.2.7
   2-Deoxy-D-ribose 1-phosphate ⇌ 2-Deoxy-D-ribose 5-phosphate  (cytosol)

74. Deoxyribose-phosphate aldolase, EC 4.1.2.4
   2-Deoxy-D-ribose 5-phosphate → Acetaldehyde + Glyceraldehyde 3-phosphate  (cytosol)
   Genes: WP_017749483.1

75. Aldehyde dehydrogenase (acetaldehyde, NAD), EC 1.2.1.5
   Acetaldehyde + H2O + NAD+ → Acetate + 2 H+ + NADH  (cytosol)
   Genes: WP_017740423.1 or WP_017746980.1 or WP_017747865.1

76. Sucrose hydrolyzing enzyme, EC 3.2.1.48
   H2O + Sucrose → D-Fructose + D-Glucose  (cytosol)

77. Taurine dioxygenase, EC 1.14.11.17
   2-Oxoglutarate + O2 + Taurine → Aminoacetaldehyde + CO2 + H+ + Sulfite + Succinate  (cytosol)
   Genes: WP_017743686.1 or WP_017749773.1

78. Uridine hydrolase, EC 3.2.2.3
   H2O + Uridine → D-Ribose + Uracil  (cytosol)
   Genes: WP_017747120.1 or WP_017749719.1

79. Xylose isomerase, EC 5.3.1.5
   D-Xylose ⇌ D-Xylulose  (cytosol)

80. Xylulokinase, EC 2.7.1.17
   ATP + D-Xylulose → ADP + H+ + D-Xylulose 5-phosphate  (cytosol)
   Genes: WP_017750173.1 or WP_066613256.1 or WP_081402865.1

Genes: WP_017747978.1, WP_017746460.1, WP_017743831.1, WP_017747638.1, WP_017745476.1, WP_017741736.1, WP_017740423.1, WP_017746980.1, WP_017747865.1, WP_017745064.1, WP_017741689.1, WP_017743869.1, WP_017740232.1, WP_017741464.1, WP_017744352.1, WP_017745228.1, WP_017746089.1, WP_017746529.1, WP_017746733.1, WP_017749628.1, WP_081402872.1, WP_081402961.1, WP_017747120.1, WP_017749719.1, WP_017749483.1, WP_017747319.1, WP_017748236.1, WP_017750174.1, WP_017744163.1, WP_017744505.1, WP_017743075.1, WP_017745400.1, WP_017741531.1, WP_017747886.1, WP_017739839.1, WP_017750173.1, WP_017739745.1, WP_017740391.1, WP_017741852.1, WP_017748825.1, WP_017742146.1, WP_017745442.1, WP_017746066.1, WP_017747002.1, WP_026134980.1, WP_017740706.1, WP_017749336.1, WP_017749334.1, WP_026135250.1, WP_066612847.1, WP_017748059.1, WP_017740202.1, WP_017745100.1, WP_017745809.1, WP_017749782.1, WP_033335215.1, WP_017744164.1, WP_017747190.1, WP_017749790.1, WP_017746614.1, WP_017749854.1, WP_017740233.1, WP_017746587.1, WP_017748737.1, WP_017743729.1, WP_017743686.1, WP_017749773.1, WP_017742349.1, WP_017743284.1, WP_017744475.1, WP_017745470.1, WP_017748039.1, WP_017748228.1, WP_066613256.1, WP_081402865.1

Subsystem: Alternate Carbon Metabolism